# transport > calcium;signalling > calcium;minor CHO metabolism

Organism: Chlamydomonas reinhardtii
Source: MapMan bin assignment (MapMan 3, JGI v5.5)

transport > calcium;signalling > calcium;minor CHO metabolism > sugar alcohols (6):
CHLRE_01g036350v5, CHLRE_02g145100v5, CHLRE_04g217954v5, CHLRE_09g388850v5, CHLRE_12g505350v5, CHLRE_16g681750v5

Parent bin: transport > calcium;signalling
Child terms with annotated genes: transport > calcium;signalling > calcium;minor CHO metabolism > sugar alcohols (6)
